Ubiquinone biosynthesis in Niabella soli DSM 19437

Genome GCF_000243115.2 (Bacteroidota); 4 of 9 orthologous groups present.

- UbiA, 4-hydroxybenzoate polyprenyltransferase (COG0382; EC 2.5.1.39): NIASO_RS03075 (WP_025298662.1, 295 aa), NIASO_RS05255 (WP_008582887.1, 310 aa), NIASO_RS07275 (WP_008584793.1, 314 aa), NIASO_RS07920 (WP_008584572.1, 311 aa)
- UbiD, 3-polyprenyl-4-hydroxybenzoate decarboxylase catalytic subunit (COG0043; EC 4.1.1.98): NIASO_RS02640 (WP_008583736.1, 644 aa)
- UbiX, 3-polyprenyl-4-hydroxybenzoate decarboxylase partner subunit (COG0163; EC 2.5.1.129): NIASO_RS02005 (WP_008583947.1, 193 aa)
- UbiG, 2-polyprenyl-6-hydroxyphenol methylase (COG2227; EC 2.1.1.222): NIASO_RS07080 (WP_008584865.1, 303 aa), NIASO_RS07930 (WP_008584570.1, 275 aa), NIASO_RS16655 (WP_008587828.1, 1282 aa)
Not found in this genome: UbiC (COG3161), UbiH (COG0654), AarF (COG0661), COQ7 (COG2941), COQ4 (COG5031)
